Long-term depression - Oryctolagus cuniculus (rabbit)
KEGG pathway ocu04730
Organism: Oryctolagus cuniculus (rabbit) (Eukaryotes > Animals > Mammals > Lagomorpha)
Derived from the reference map by orthology, which does not show that the pathway is active here.
Class: Organismal Systems > Nervous system

Cerebellar long-term depression (LTD), thought to be a molecular and cellular basis for cerebellar learning, is a process involving a decrease in the synaptic strength between parallel fiber (PF) and Purkinje cells (PCs) induced by the conjunctive activation of PFs and climbing fiber (CF). Multiple signal transduction pathways have been shown to be involved in this process. Activation of PFs terminating on spines in dendritic branchlets leads to glutamate release and activation of both AMPA and mGluRs. Activation of CFs, which make multiple synaptic contacts on proximal dendrites, also via AMPA receptors, opens voltage-gated calcium channels (VGCCs) and causes a generalized influx of calcium. These cellular signals, generated from two different synaptic origins, trigger a cascade of events culminating in a phosphorylation-dependent, long-term reduction in AMPA receptor sensitivity at the PF-PC synapse. This may take place either through receptor internalization and/or through receptor desensitization.

## Interactions and regulation (reference wiring, genes placed by orthology)
  Key: -> activation, -| inhibition, => induced expression, =| repressed expression, --- binding, -+- dissociation, ..> indirect effect, -/- lost interaction, ... state change.
  NOS1 is linked to GUCY1A1/GUCY1A2/GUCY1B1 and HRAS group (HRAS, KRAS, NRAS, 127489236 [KRAS]) via Nitric oxide
  HRAS group -> BRAF/RAF1/ARAF
  BRAF/RAF1/ARAF -> MAP2K1/127489461 [MAP2K1]
  MAP2K1/127489461 [MAP2K1] -> MAPK1/MAPK3
  MAPK1/MAPK3 -> PLA2G4A group (PLA2G4A, PLA2G4F, PLA2G4D, PLA2G4E, PLA2G4C, PLA2G4B)
  PLA2G4A group is linked to PRKCA/PRKCB/PRKCG via Arachidonate
  PRKCA/PRKCB/PRKCG is linked to CACNA1A via Calcium cation
  CACNA1A is linked to Calcium cation via PRKCA/PRKCB/PRKCG
  GUCY1A1/GUCY1A2/GUCY1B1 is linked to PRKG1/PRKG2 via 3',5'-Cyclic GMP
  PRKG1/PRKG2 -> PPP1R17
  PPP1R17 -| PPP2R1A group (PPP2R1A, PPP2R1B, PPP2CA, PPP2CB)
  PPP2R1A group -| MAP2K1/127489461 [MAP2K1]; MAPK1/MAPK3; PRKCA/PRKCB/PRKCG
  GRID2 is linked to L-Glutamate (relation type not given)
  GRM1 is linked to L-Glutamate (relation type not given)
  GRM1 -> GNA12 group (GNA12, GNAO1, GNAZ, GNAI1, GNAI2, GNAI3, GNAS, GNA13, 100346323 [GNAS]); GNAQ
  GNAQ -> PLCB1 group (PLCB1, PLCB2, PLCB4, PLCB3)
  PLCB1 group is linked to PRKCA/PRKCB/PRKCG via Diacylglycerol
  PLCB1 group is linked to ITPR1/ITPR2/ITPR3 via D-myo-Inositol 1,4,5-trisphosphate
  GNA12 group -> PLA2G4A group
  GRIA1/GRIA2/GRIA3 is linked to L-Glutamate (relation type not given)
  GRIA1/GRIA2/GRIA3 -> LYN
  LYN -> PRKCA/PRKCB/PRKCG
  RYR1 is linked to Calcium cation and CACNA1A via PRKCA/PRKCB/PRKCG
  CRH -> CRHR1
  CRHR1 -> GNA12 group
  IGF1 -> IGF1R
  IGF1R -> GNA12 group

## Genes
  IGF1 (100008668): insulin like growth factor 1 [K05459]
  PRKG1 (100008694): protein kinase, cGMP-dependent, type I [K07376; EC 2.7.11.12]
  PLA2G4A (100008748): phospholipase A2 group IVA [K16342; EC 3.1.1.4]
  PRKG2 (100008781): protein kinase, cGMP-dependent, type II [K19477; EC 2.7.11.12]
  GNAS (100008904): GNAS complex locus [K04632]
  PPP1R17 (100008905): protein phosphatase 1 regulatory subunit 17 [K08067]
  ITPR3 (100008939): inositol 1,4,5-trisphosphate receptor type 3 [K04960]
  PRKCG (100009102): protein kinase [K19663; EC 2.7.11.13]
  NOS1 (100009243): nitric oxide synthase 1 [K13240; EC 1.14.13.39]
  PPP2CA (100009252): protein phosphatase 2 catalytic subunit alpha [K04382; EC 3.1.3.16]
  CACNA1A (100009265): calcium voltage-gated channel subunit alpha1 [K04344]
  PPP2CB (100009300): protein phosphatase 2 catalytic subunit beta [K04382; EC 3.1.3.16]
  MAP2K1 (100009316): mitogen-activated protein kinase kinase 1 [K04368; EC 2.7.12.2]
  ITPR1 (100009505): inositol 1,4,5-trisphosphate receptor type 1 [K04958]
  RYR1 (100009540): ryanodine receptor 1 [K04961]
  PRKCB (100037719): protein kinase [K19662; EC 2.7.11.13]
  PRKCA (100037720): protein kinase [K02677; EC 2.7.11.13]
  IGF1R (100144342): insulin like growth factor 1 receptor [K05087; EC 2.7.10.1]
  CRH (100301553): corticotropin releasing hormone [K05256]
  CRHR1 (100302436): corticotropin releasing hormone receptor 1 [K04578]
  GNAI1 (100338391): G protein subunit alpha i1 [K04630]
  GNAI2 (100339066): G protein subunit alpha i2 [K04630]
  LYN (100340056): LYN proto-oncogene, Src family tyrosine kinase [K05854; EC 2.7.10.2]
  ARAF (100340437): A-Raf proto-oncogene, serine/threonine kinase [K08845; EC 2.7.11.1]
  PLA2G4F (100340517): phospholipase A2 group IVF [K16342; EC 3.1.1.4]
  GNAQ (100340719): guanine nucleotide-binding protein G(q) subunit alpha [K04634]
  PLA2G4D (100340775): phospholipase A2 group IVD [K16342; EC 3.1.1.4]
  PLA2G4E (100341033): phospholipase A2 group IVE [K16342; EC 3.1.1.4]
  PLA2G4C (100341237): phospholipase A2 group IVC [K16342; EC 3.1.1.4]
  PLCB1 (100341512): phospholipase [K05858; EC 3.1.4.11]
  GRIA3 (100341980): glutamate ionotropic receptor AMPA type subunit 3 [K05199]
  GNAO1 (100342283): G protein subunit alpha o1 [K04534]
  GRID2 (100342468): glutamate ionotropic receptor delta type subunit 2 [K05207]
  NRAS (100344241): neuroblastoma RAS viral oncogene homolog [K07828]
  100346323: neuroendocrine secretory protein 55-like [K04632]
  GNA12 (100347293): G protein subunit alpha 12 [K04346]
  MAPK1 (100347345): mitogen-activated protein kinase 1 [K04371; EC 2.7.11.24]
  RAF1 (100347407): Raf-1 proto-oncogene, serine/threonine kinase [K04366; EC 2.7.11.1]
  KRAS (100347487): KRAS proto-oncogene, GTPase [K07827]
  GRIA1 (100348217): glutamate ionotropic receptor AMPA type subunit 1 [K05197]
  MAPK3 (100348561): mitogen-activated protein kinase 3 [K04371; EC 2.7.11.24]
  PLCB2 (100348672): phospholipase [K05858; EC 3.1.4.11]
  GUCY1B1 (100349851): guanylate cyclase 1 soluble subunit beta [K12319; EC 4.6.1.2]
  GUCY1A1 (100350099): guanylate cyclase 1 soluble subunit alpha [K12318; EC 4.6.1.2]
  PLCB4 (100350395): phospholipase [K05858; EC 3.1.4.11]
  BRAF (100351964): B-Raf proto-oncogene, serine/threonine kinase [K04365; EC 2.7.11.1]
  GNA13 (100352794): G protein subunit alpha 13 [K04639]
  PPP2R1A (100355092): protein phosphatase 2 scaffold subunit Aalpha [K03456]
  PPP2R1B (100355758): protein phosphatase 2 scaffold subunit Abeta [K03456]
  GRM1 (100356201): glutamate metabotropic receptor 1 [K04603]
  GNAZ (100356759): guanine nucleotide-binding protein G(z) subunit alpha [K04535]
  ITPR2 (100356806): inositol 1,4,5-trisphosphate receptor type 2 [K04959]
  GRIA2 (100357153): glutamate ionotropic receptor AMPA type subunit 2 [K05198]
  GUCY1A2 (100357621): guanylate cyclase 1 soluble subunit alpha 2 [K12318; EC 4.6.1.2]
  GNAI3 (100359147): G protein subunit alpha i3 [K04630]
  PLA2G4B (100533118): phospholipase A2 group IVB [K16342; EC 3.1.1.4]
  PLCB3 (103347536): 1-phosphatidylinositol 4,5-bisphosphate phosphodiesterase beta-3 [K05858; EC 3.1.4.11]
  HRAS (127486605): GTPase HRas isoform X1 [K02833]
  127489236: GTPase KRas-like [K07827]
  127489461: LOW QUALITY PROTEIN: dual specificity mitogen-activated protein kinase kinase 1-like [K04368; EC 2.7.12.2]

## Compounds on the reference map, across all species
L-Glutamate; Calcium cation; Diacylglycerol; Arachidonate; Nitric oxide; 1,2-Diacyl-sn-glycerol; 3',5'-Cyclic GMP; D-myo-Inositol 1,4,5-trisphosphate; Sodium cation

## Related pathways
  Calcium signaling pathway; Glutamatergic synapse

## References
  Ito M. The molecular organization of cerebellar long-term depression. Nat Rev Neurosci 3:896-902 (2002) doi:10.1038/nrn962
  Ito M. Cerebellar long-term depression: characterization, signal transduction, and functional roles. Physiol Rev 81:1143-95 (2001) doi:10.1152/physrev.2001.81.3.1143
  Purves D and Augustine GJ (ed). Neuroscience Sunderland, Mass.:Sinauer Associates (2004)
  Daniel H et al. Cellular mechanisms of cerebellar LTD. Trends Neurosci 21:401-7 (1998) PMID:9735948
  Levenes C et al. Long-term depression of synaptic transmission in the cerebellum: cellular and molecular mechanisms revisited. Prog Neurobiol 55:79-91 (1998) PMID:9602501
  Metzger F and Kapfhammer JP. Protein kinase C: its role in activity-dependent Purkinje cell dendritic development and plasticity. Cerebellum 2:206-14 (2003) doi:10.1080/14734220310016150
